Tryptophan metabolism - Haliaeetus leucocephalus (bald eagle)
KEGG pathway hle00380
Organism: Haliaeetus leucocephalus (bald eagle) (Eukaryotes > Animals > Birds > Accipitriformes)
Genes are placed on KEGG's reference pathway by orthology. The organism may not use every step.
Only part of this genome's gene assignments is listed here.
Class: Metabolism > Amino acid metabolism

[Tryptophan metabolism, tryptophan => kynurenine => 2-aminomuconate (module M00038, complete in this genome)]
1) L-Tryptophan => L-Formylkynurenine. L-Tryptophan + Oxygen <=> L-Formylkynurenine (R00678, EC 1.13.11.11, 1.13.11.52). Catalysed by tryptophan 2,3-dioxygenase: TDO2 (104843263); indoleamine 2,3-dioxygenase: 104828800.
2) L-Formylkynurenine => L-Kynurenine. L-Formylkynurenine + H2O <=> Formate + L-Kynurenine (R01959, EC 3.5.1.9). Catalysed by arylformamidase: AFMID (104832130).
3) L-Kynurenine => 3-Hydroxy-L-kynurenine. L-Kynurenine + Oxygen + NADPH + H+ <=> 3-Hydroxy-L-kynurenine + NADP+ + H2O (R01960, EC 1.14.13.9). Catalysed by kynurenine 3-monooxygenase: KMO (104831413).
4) 3-Hydroxy-L-kynurenine => 3-Hydroxyanthranilate. 3-Hydroxy-L-kynurenine + H2O <=> 3-Hydroxyanthranilate + L-Alanine (R02668, EC 3.7.1.3). Catalysed by kynureninase: KYNU (104836535).
5) 3-Hydroxyanthranilate => 2-Amino-3-carboxymuconate semialdehyde. 3-Hydroxyanthranilate + Oxygen <=> 2-Amino-3-carboxymuconate semialdehyde (R02665, EC 1.13.11.6). Catalysed by 3-hydroxyanthranilate 3,4-dioxygenase: HAAO (104837381).
6) 2-Amino-3-carboxymuconate semialdehyde => 2-Aminomuconate semialdehyde. 2-Amino-3-carboxymuconate semialdehyde <=> 2-Aminomuconate semialdehyde + CO2 (R04323, EC 4.1.1.45). Catalysed by aminocarboxymuconate-semialdehyde decarboxylase: ACMSD (104836518).
7) 2-Aminomuconate semialdehyde => 2-Aminomuconate. 2-Aminomuconate semialdehyde + NAD+ + H2O <=> 2-Aminomuconate + H+ + NADH (R03889, EC 1.2.1.32). Catalysed by aminomuconate-semialdehyde dehydrogenase: ALDH8A1 (104836220).

[Melatonin biosynthesis, animals, tryptophan => serotonin => melatonin (module M00037, complete in this genome)]
1) L-Tryptophan => 5-Hydroxy-L-tryptophan. Tetrahydrobiopterin + L-Tryptophan + Oxygen <=> 5-Hydroxy-L-tryptophan + Dihydrobiopterin + H2O (R01814, EC 1.14.16.4). Catalysed by tryptophan 5-monooxygenase: TPH2 (104828241), TPH1 (104829601).
2) 5-Hydroxy-L-tryptophan => Serotonin. 5-Hydroxy-L-tryptophan <=> Serotonin + CO2 (R02701, EC 4.1.1.28). Catalysed by aromatic-L-amino-acid/L-tryptophan decarboxylase: DDC (104835773).
3) Serotonin => N-Acetylserotonin. Acetyl-CoA + Serotonin <=> CoA + N-Acetylserotonin (R02911, EC 2.3.1.87). Catalysed by arylalkylamine N-acetyltransferase: AANAT (104839203).
4) N-Acetylserotonin => Melatonin. S-Adenosyl-L-methionine + N-Acetylserotonin <=> S-Adenosyl-L-homocysteine + Melatonin (R03130, EC 2.1.1.4). Catalysed by acetylserotonin O-methyltransferase: ASMT (104839869).

[Further reactions]
- L-Tryptophan => Tryptamine. L-Tryptophan <=> Tryptamine + CO2 (R00685, EC 4.1.1.105, 4.1.1.28). Catalysed by aromatic-L-amino-acid/L-tryptophan decarboxylase: DDC.
- 3-Hydroxyanthranilate => Cinnavalininate. 2 3-Hydroxyanthranilate + 4 Oxygen <=> Cinnavalininate + 2 Superoxide + 2 Hydrogen peroxide + 2 H+ (R02670, EC 1.11.1.6). Catalysed by catalase: CAT (104829428).
- Indole-3-acetaldehyde => Indole-3-acetate. Indole-3-acetaldehyde + NAD+ + H2O <=> Indole-3-acetate + NADH + H+ (R02678, EC 1.2.1.3). Catalysed by aldehyde dehydrogenase (NAD+): ALDH3A2 (104835636), 104835780, ALDH2 (104840863); aldehyde dehydrogenase family 9 member A1: ALDH9A1 (104840644); aldehyde dehydrogenase family 7 member A1: ALDH7A1 (104828190).
- L-Tryptophan => Indolepyruvate. L-Tryptophan + H2O + Oxygen <=> Indolepyruvate + Ammonia + Hydrogen peroxide (R00677, EC 1.4.3.2). Catalysed by L-amino-acid oxidase: IL4I1 (104832888).
- L-Formylkynurenine => Formylanthranilate. L-Formylkynurenine + H2O <=> Formylanthranilate + L-Alanine (R03936, EC 3.7.1.3). Catalysed by kynureninase: KYNU.
- Formylanthranilate => Anthranilate. Formylanthranilate + H2O <=> Formate + Anthranilate (R00988, EC 3.5.1.9). Catalysed by arylformamidase: AFMID.
- L-Kynurenine => Anthranilate. L-Kynurenine + H2O <=> Anthranilate + L-Alanine (R00987, EC 3.7.1.3). Catalysed by kynureninase: KYNU.
- L-Kynurenine => 4-(2-Aminophenyl)-2,4-dioxobutanoate. L-Kynurenine + 2-Oxoglutarate <=> 4-(2-Aminophenyl)-2,4-dioxobutanoate + L-Glutamate (R01956, EC 2.6.1.7). Catalysed by kynurenine---oxoglutarate transaminase / cysteine-S-conjugate beta-lyase / glutamine---phenylpyruvate transaminase: KYAT1 (104833929), KYAT3 (104841135); kynurenine/2-aminoadipate aminotransferase: AADAT (104833351).
- 3-Hydroxy-L-kynurenine => 4-(2-Amino-3-hydroxyphenyl)-2,4-dioxobutanoate. 3-Hydroxy-L-kynurenine + 2-Oxoglutarate <=> 4-(2-Amino-3-hydroxyphenyl)-2,4-dioxobutanoate + L-Glutamate (R04171, EC 2.6.1.7). Catalysed by kynurenine---oxoglutarate transaminase / cysteine-S-conjugate beta-lyase / glutamine---phenylpyruvate transaminase: KYAT1, KYAT3; kynurenine/2-aminoadipate aminotransferase: AADAT.
- 3-Hydroxykynurenamine => 4,8-Dihydroxyquinoline. 3-Hydroxykynurenamine + Oxygen <=> 4,8-Dihydroxyquinoline + Ammonia + Hydrogen peroxide (R04907, EC 1.4.3.4). Catalysed by monoamine oxidase: 104834194, 104834195.
- 2-Oxoadipate => Glutaryl-CoA. 2-Oxoadipate + CoA + NAD+ <=> Glutaryl-CoA + CO2 + NADH + H+ (R01933, EC 1.2.1.-). Catalysed by 2-oxoglutarate dehydrogenase E2 component (dihydrolipoamide succinyltransferase): DLST (104841808); 2-oxoadipate dehydrogenase E1 component: DHTKD1 (104840284).
- Glutaryl-CoA => Crotonoyl-CoA. Glutaryl-CoA + Electron-transferring flavoprotein <=> Crotonoyl-CoA + Reduced electron-transferring flavoprotein + CO2 (R02488, EC 1.3.8.6). Catalysed by glutaryl-CoA dehydrogenase: GCDH (104833241).
- Crotonoyl-CoA => (S)-3-Hydroxybutanoyl-CoA. (S)-3-Hydroxybutanoyl-CoA <=> Crotonoyl-CoA + H2O (R03026, EC 4.2.1.17). Catalysed by enoyl-CoA hydratase: ECHS1 (104830799); enoyl-CoA hydratase / 3-hydroxyacyl-CoA dehydrogenase / 3,2-trans-enoyl-CoA isomerase: EHHADH (104827863); enoyl-CoA hydratase / long-chain 3-hydroxyacyl-CoA dehydrogenase: HADHA (104830746).
- (S)-3-Hydroxybutanoyl-CoA => Acetoacetyl-CoA. (S)-3-Hydroxybutanoyl-CoA + NAD+ <=> Acetoacetyl-CoA + NADH + H+ (R01975, EC 1.1.1.35). Catalysed by 3-hydroxyacyl-CoA dehydrogenase: HADH (104827802); enoyl-CoA hydratase / 3-hydroxyacyl-CoA dehydrogenase / 3,2-trans-enoyl-CoA isomerase: EHHADH.
- Acetoacetyl-CoA => Acetyl-CoA. 2 Acetyl-CoA <=> CoA + Acetoacetyl-CoA (R00238, EC 2.3.1.9). Catalysed by acetyl-CoA C-acetyltransferase: ACAT1 (104834919), ACAT2 (104842265).
- 5-Hydroxy-L-tryptophan => 5-Hydroxy-N-formylkynurenine. 5-Hydroxy-L-tryptophan + Oxygen <=> 5-Hydroxy-N-formylkynurenine (R02702, EC 1.13.11.52). Catalysed by indoleamine 2,3-dioxygenase: 104828800.
- 5-Hydroxy-N-formylkynurenine => 5-Hydroxykynurenine. 5-Hydroxy-N-formylkynurenine + H2O <=> 5-Hydroxykynurenine + Formate (R04911, EC 3.5.1.9). Catalysed by arylformamidase: AFMID.
- 5-Hydroxykynurenine => 5-Hydroxykynurenamine. 5-Hydroxykynurenamine + CO2 <=> 5-Hydroxykynurenine (R04909, EC 4.1.1.28). Catalysed by aromatic-L-amino-acid/L-tryptophan decarboxylase: DDC.
- 5-Hydroxykynurenamine => 4,6-Dihydroxyquinoline. 5-Hydroxykynurenamine + H2O + Oxygen <=> 4,6-Dihydroxyquinoline + Ammonia + Hydrogen peroxide + H2O (R04908, EC 1.4.3.4). Catalysed by monoamine oxidase: 104834194, 104834195.
- Serotonin => 5-Hydroxyindoleacetaldehyde. Serotonin + H2O + Oxygen <=> 5-Hydroxyindoleacetaldehyde + Ammonia + Hydrogen peroxide (R02908, EC 1.4.3.4). Catalysed by monoamine oxidase: 104834194, 104834195.
- 5-Hydroxyindoleacetaldehyde => 5-Hydroxyindoleacetate. 5-Hydroxyindoleacetaldehyde + NAD+ + H2O <=> 5-Hydroxyindoleacetate + H+ + NADH (R04903, EC 1.2.1.3). Catalysed by aldehyde dehydrogenase (NAD+): ALDH3A2, 104835780, ALDH2; aldehyde dehydrogenase family 9 member A1: ALDH9A1; aldehyde dehydrogenase family 7 member A1: ALDH7A1.
- 5-Hydroxyindoleacetate => 5-Methoxyindoleacetate. S-Adenosyl-L-methionine + 5-Hydroxyindoleacetate <=> S-Adenosyl-L-homocysteine + 5-Methoxyindoleacetate (R04905, EC 2.1.1.4). Catalysed by acetylserotonin O-methyltransferase: ASMT.
- 5-Hydroxyindoleacetaldehyde => 5-Hydroxyindoleacetate. 5-Hydroxyindoleacetaldehyde + Oxygen + H2O <=> 5-Hydroxyindoleacetate + Hydrogen peroxide (R04904, EC 1.2.3.1). Catalysed by aldehyde oxidase: AOX1 (104829954), 104832748.
- Serotonin => Formyl-5-hydroxykynurenamine. Serotonin + Oxygen <=> Formyl-5-hydroxykynurenamine (R02909, EC 1.13.11.52). Catalysed by indoleamine 2,3-dioxygenase: 104828800.
- Melatonin => Formyl-N-acetyl-5-methoxykynurenamine. Melatonin + Oxygen <=> Formyl-N-acetyl-5-methoxykynurenamine (R03628, EC 1.13.11.52). Catalysed by indoleamine 2,3-dioxygenase: 104828800.
- Melatonin => 6-Hydroxymelatonin. Melatonin + [Reduced NADPH---hemoprotein reductase] + Oxygen <=> 6-Hydroxymelatonin + [Oxidized NADPH---hemoprotein reductase] + H2O (R03629, EC 1.14.14.1). Catalysed by cytochrome P450 family 1 subfamily B1: 104840371.
- Tryptamine => Indole-3-acetaldehyde. Tryptamine + H2O + Oxygen <=> Indole-3-acetaldehyde + Ammonia + Hydrogen peroxide (R02173, EC 1.4.3.22, 1.4.3.4). Catalysed by monoamine oxidase: 104834194, 104834195; diamine oxidase: AOC1 (104829369).

[Modules complete in this genome]
- Melatonin biosynthesis, animals, tryptophan => serotonin => melatonin (M00037)
- Tryptophan metabolism, tryptophan => kynurenine => 2-aminomuconate (M00038)
